Protein lipoylation via endogenous pathway in Sapajus apella

Class: Protein modification. Proteins placed by automatic annotation (unreviewed entries).

Sub-pathway: protein N(6)-(lipoyl)lysine from octanoyl-[acyl-carrier-protein]
Step 1 of 2: lipoyl(octanoyl) transferase (EC 2.3.1.181). Genes: LIPT2 (A0A6J3GAC4)
  octanoyl-[ACP] + L-lysyl-[protein] = N(6)-octanoyl-L-lysyl-[protein] + holo-[ACP] + H(+) [RHEA:17665]
Step 2 of 2: lipoyl synthase (EC 2.8.1.8). Genes: LIAS (A0A6J3HID0)
  [[Fe-S] cluster scaffold protein carrying a second [4Fe-4S](2+) cluster] + N(6)-octanoyl-L-lysyl-[protein] + 2 oxidized [2Fe-2S]-[ferredoxin] + 2 S-adenosyl-L-methionine + 4 H(+) = [[Fe-S] cluster scaffold protein] + N(6)-[(R)-dihydrolipoyl]-L-lysyl-[protein] + 4 Fe(3+) + 2 hydrogen sulfide + 2 5'-deoxyadenosine + 2 L-methionine + 2 reduced [2Fe-2S]-[ferredoxin] [RHEA:16585]
